Pathway: Acarbose and validamycin biosynthesis - Ligilactobacillus salivarius CECT 5713
KEGG pathway lsi00525
Organism: Ligilactobacillus salivarius CECT 5713 (Prokaryotes > Bacteria > Bacilli > Ligilactobacillus)
Projected from a reference pathway through KEGG orthologs, so not all of it need apply to this organism.
Class: Metabolism > Biosynthesis of other secondary metabolites

Reactions
D-Glucose 1-phosphate => dTDP-glucose. dTTP + D-Glucose 1-phosphate <=> Diphosphate + dTDP-glucose (R02328, EC 2.7.7.24). Catalysed by glucose-1-phosphate thymidylyltransferase: rfbA (HN6_01321).
dTDP-glucose => dTDP-4-oxo-6-deoxy-D-glucose. dTDP-glucose <=> dTDP-4-oxo-6-deoxy-D-glucose + H2O (R06513, EC 4.2.1.46). Catalysed by dTDP-glucose 4,6-dehydratase: rfbB (HN6_01319).

Compounds on the reference map, across all species
D-Glucose 1-phosphate; dTDP-glucose; dTDP-4-amino-4,6-dideoxy-D-glucose; Acarbose; dTDP-4-oxo-6-deoxy-D-glucose; Validamycin A; 2-epi-5-epi-Valiolone; 2-epi-5-epi-Valiolone 7-phosphate; 5-epi-Valiolone 7-phosphate; 5-epi-Valiolone; 2-Keto-5-epi-valiolone; Valienone; Valienone 7-phosphate; Salbostatin; Cetoniacytone A; Validoxylamine A; alpha-D-Sedoheptulopyranose 7-phosphate; Acarbose 7IV-phosphate; 5-epi-Valiolol 7-phosphate; 1-epi-Valienol 7-phosphate; 1,7-Diphospho-1-epi-valienol; NDP-1-epi-valienol 7-phosphate; dTDP-acarviose-7-phosphate; 1-epi-Valienol 1-phosphate; NDP-1-epi-valienol; Salbostatin 6'-phosphate; Validamine 7-phosphate; Validone 7-phosphate; Validoxylamine A 7'-phosphate; 2-Amino-5-epi-valiolone; 2-Aminovalienone; Cetoniacytone B; Validamycin B; Valienol 1-phosphate; GDP-valienol; Valienol 7-phosphate

Related pathways
Pentose phosphate pathway; Amino sugar and nucleotide sugar metabolism
